Lagging strand synthesis

Organism: Phaseolus vulgaris
Source: Plant Reactome R-PVU-9675885

Inferred computationally, by protein orthology, from the curated rice pathway; names of forms and residue numbers follow that pathway's proteins.

Part of: DNA strand Elongation

Steps in order:

Reaction 1: Formation of Okazaki fragments
Equation: Processive complex => Processive complex:Okazaki fragment
Compartment: nucleoplasm
Enzyme or catalyst: DNA polymerase delta tetramer, DNA-directed DNA polymerase activity (EC 2.7.7.7)
Where:
  Processive complex = complex of DNA polymerase delta tetramer, RNA primer:DNA primer:origin duplex:PCNA homotrimer
  DNA polymerase delta tetramer = complex of Homologues of POLD1, Homologues of POLD2, POLD3, Homologues of POLD4
  Homologues of POLD1 = any of LOC137834730, LOC137820375
  Homologues of POLD2 = any of LOC137814133, LOC137814145
  Homologues of POLD4 = any of LOC137811776, PHAVU_006G123900g, PHAVU_002G201200g
  RNA primer:DNA primer:origin duplex:PCNA homotrimer = complex of RNA primer:origin duplex:DNA primer, PCNA homotrimer
  RNA primer:origin duplex:DNA primer = complex of DNA primer, RNA primer:origin duplex:DNA polymerase alpha:primase complex
  RNA primer:origin duplex:DNA polymerase alpha:primase complex = complex of RNA primer, origin of replication, DNA polymerase alpha:primase
  DNA polymerase alpha:primase = complex of ICU2, POLA2, PHAVU_002G172200g, Ghost homologue of POLA4
  PCNA homotrimer = complex of 3 Homologues of PCNA
  Homologues of PCNA = any of PHAVU_005G019800g, PCNA1
  Processive complex:Okazaki fragment = complex of Processive complex, Okazaki fragment
Follows, from another pathway: Formation of Processive complex (in Leading strand synthesis)
Followed by: step 2

Reaction 2: Formation of Flap intermediate
Equation: Processive complex:Okazaki fragment => Processive complex:Okazaki fragment:Flap
Compartment: nucleoplasm
Where:
  Processive complex:Okazaki fragment:Flap = complex of Processive complex:Okazaki fragment, Flap
Followed by: step 3

Reaction 3: Binding of RPA to the Flap
Equation: RPA-C + Processive complex:Okazaki fragment:Flap => Processive complex:Okazaki fragment:Flap:RPA heterotrimer
Compartment: nucleoplasm
Where:
  RPA-C = complex of LOC137814593, Ghost homologue of RPA1C, Ghost homologue of RPA2C
  Processive complex:Okazaki fragment:Flap:RPA heterotrimer = complex of Processive complex:Okazaki fragment:Flap, RPA-C

Genes (14): ICU2, LOC137811776, LOC137814133, LOC137814145, LOC137814593, LOC137820375, LOC137834730, PCNA1, PHAVU_002G172200g, PHAVU_002G201200g, PHAVU_005G019800g, PHAVU_006G123900g, POLA2, POLD3